Ubiquinone biosynthesis in Ideonella dechloratans

Class: Cofactor biosynthesis. Proteins placed by automatic annotation (unreviewed entries).

Member: 4-hydroxybenzoate polyprenyltransferase (EC 2.5.1.39). Genes: ubiA (F7Q92_03540, A0A643FGV1)
  all-trans-octaprenyl diphosphate + 4-hydroxybenzoate = 4-hydroxy-3-(all-trans-octaprenyl)benzoate + diphosphate [RHEA:27782]
Member: 2-methoxy-6-polyprenyl-1,4-benzoquinol methylase (EC 2.1.1.201); demethylmenaquinone methyltransferase (EC 2.1.1.163). Genes: ubiE (F7Q92_18295, A0A643F7T8)
  a 2-methoxy-6-(all-trans-polyprenyl)benzene-1,4-diol + S-adenosyl-L-methionine = a 5-methoxy-2-methyl-3-(all-trans-polyprenyl)benzene-1,4-diol + S-adenosyl-L-homocysteine + H(+) [RHEA:28286]
  a 2-demethylmenaquinol + S-adenosyl-L-methionine = a menaquinol + S-adenosyl-L-homocysteine + H(+) [RHEA:42640]
Member: 3-demethylubiquinol 3-O-methyltransferase (EC 2.1.1.64); 2-polyprenyl-6-hydroxyphenol methylase (EC 2.1.1.222). Genes: ubiG (F7Q92_07640, A0A643FEC9)
  a 3-demethylubiquinol + S-adenosyl-L-methionine = a ubiquinol + S-adenosyl-L-homocysteine + H(+) [RHEA:44380]
  a 3-(all-trans-polyprenyl)benzene-1,2-diol + S-adenosyl-L-methionine = a 2-methoxy-6-(all-trans-polyprenyl)phenol + S-adenosyl-L-homocysteine + H(+) [RHEA:31411]
Member: 3-demethoxyubiquinol 3-hydroxylase (EC 1.14.99.60). Genes: coq7 (F7Q92_04010, A0A643FIG9)
  a 5-methoxy-2-methyl-3-(all-trans-polyprenyl)benzene-1,4-diol + AH2 + O2 = a 3-demethylubiquinol + A + H2O [RHEA:50908]
Other members. Genes: ubiB (F7Q92_18310, A0A643F7E0), ubiU (F7Q92_20465, A0A643F8U9), ubiV (F7Q92_20460, A0A643FA00), ubiM (F7Q92_09480, A0A643FDR7)
